Nucleotide salvage pathway in Plesiomonas shigelloides GN7
Subsystem of AGORA2 Plesiomonas shigelloides GN7, a genome-scale metabolic model of Plesiomonas shigelloides GN7, version 2.01. It holds 4 reactions and 4 genes.
Reactions are grouped by the subsystem they have in other AGORA2 strains.

reaction | equation | compartment | EC | gene rule | PMID
Adenine Phosphoribosyltransferase | Adenine + 5-Phospho-alpha-D-ribose 1-diphosphate -> AMP + Diphosphate | cytoplasm | 2.4.2.7, 2.4.2.8 | Plesiomonas_shigelloides_GN7__.RAST.CDS.663 | -
Guanine Phosphoribosyltransferase | Guanine + 5-Phospho-alpha-D-ribose 1-diphosphate -> GMP + Diphosphate | cytoplasm | 2.4.2.22, 2.4.2.7, 2.4.2.8 | Plesiomonas_shigelloides_GN7__.RAST.CDS.1299 or Plesiomonas_shigelloides_GN7__.RAST.CDS.423 | -
Hypoxanthine Phosphoribosyltransferase (Hypoxanthine) | Hypoxanthine + 5-Phospho-alpha-D-ribose 1-diphosphate -> IMP + Diphosphate | cytoplasm | 2.4.2.8 | Plesiomonas_shigelloides_GN7__.RAST.CDS.1299 | -
uracil phosphoribosyltransferase | 5-Phospho-alpha-D-ribose 1-diphosphate + uracil -> Diphosphate + UMP | cytoplasm | 2.4.2.9 | unknown gene and Plesiomonas_shigelloides_GN7__.RAST.CDS.1192 | -